Clusters of the STRING functional association network
Organism: Pseudomonas psychrophila

Mixed, incl. Superoxide dismutase activity, and Zinc ion transmembrane transporter activity: SDU38398.1, SDU74664.1, SDU74670.1, SDU74675.1, SDU74685.1
Mixed, incl. Carbon utilization, and Bacterial transferase hexapeptide (six repeats): SDU18433.1, SDU19233.1, SDU19258.1, SDU19285.1, folE2, SDU19348.1, SDU22987.1, SDU25385.1, SDU28958.1, SDU34836.1, SDU34863.1, SDU34890.1, SDU34927.1, SDU34952.1, SDU37287.1, SDU37313.1, SDU37364.1, SDU56087.1, SDU66663.1, SDU66674.1, SDU74010.1, SDU74015.1, SDU74020.1, SDU74024.1, SDU74028.1, SDU75088.1
Mixed, incl. Protein of unknown function (DUF3299), and Cobalamin synthesis protein cobW C-terminal domain: SDU18433.1, SDU19233.1, SDU19258.1, SDU19285.1, folE2, SDU19348.1, SDU34836.1, SDU34863.1, SDU34890.1, SDU34927.1, SDU34952.1, SDU56087.1
Protein of unknown function (DUF3299), and FtsX-like permease family: SDU18433.1, SDU34836.1, SDU34863.1, SDU34890.1, SDU34927.1
Cobalamin synthesis protein cobW C-terminal domain, and GTP cyclohydrolase I activity: SDU19233.1, SDU19258.1, SDU19285.1, folE2, SDU19348.1
Mixed, incl. Carbon utilization, and Bacterial transferase hexapeptide (six repeats): SDU22987.1, SDU25385.1, SDU28958.1, SDU66663.1, SDU66674.1, SDU74010.1, SDU74015.1, SDU74020.1, SDU74024.1, SDU74028.1, SDU75088.1
Carbon utilization, and Acidic amino acid transport: SDU22987.1, SDU25385.1, SDU28958.1, SDU66663.1, SDU66674.1, SDU75088.1
NUDIX domain, and L,D-transpeptidase catalytic domain: SDU74010.1, SDU74015.1, SDU74020.1, SDU74024.1, SDU74028.1
Mixed, incl. Protein of unknown function (DUF2817), and Response to acidic pH: SDU57845.1, SDU68976.1, SDU68988.1, SDU68998.1, SDU69008.1, SDU69040.1, SDU69050.1
Mixed, incl. Aromatic amino acid family catabolic process, and Arginine catabolic process to succinate: SDU48931.1, SDU48946.1, SDU48960.1, SDU48973.1, SDU48999.1, SDU49068.1, SDU55079.1, SDU55086.1, SDU57625.1, SDU60954.1, SDU70358.1, SDU70369.1, SDU70378.1, SDU70386.1, SDU70396.1, SDU70407.1, SDU70418.1, SDU70427.1, SDU71630.1, astE, SDU72896.1, astB, astD, SDU72910.1, SDU72915.1, SDU72929.1, SDU72941.1, SDU73293.1, SDU73297.1, SDU74425.1, SDU74430.1, hmgA
Mixed, incl. Arginine catabolic process to succinate, and Glutamate dehydrogenase [NAD(P)+] activity: SDU48931.1, SDU48946.1, SDU48960.1, SDU48973.1, SDU48999.1, SDU49068.1, SDU57625.1, SDU71630.1, astE, SDU72896.1, astB, astD, SDU72910.1, SDU72915.1, SDU72929.1, SDU72941.1
Arginine catabolic process to succinate: astE, astB, astD, SDU72910.1, SDU72915.1
Mixed, incl. Glutamate dehydrogenase [NAD(P)+] activity, and Lipase (class 3): SDU48931.1, SDU48946.1, SDU48960.1, SDU48973.1, SDU57625.1
Mixed, incl. Aromatic amino acid family catabolic process, and Diol biosynthetic process: SDU60954.1, SDU70358.1, SDU70369.1, SDU70378.1, SDU70386.1, SDU70396.1, SDU70407.1, SDU70418.1, SDU70427.1, SDU74425.1, SDU74430.1, hmgA
Aromatic amino acid family catabolic process: SDU60954.1, SDU70378.1, SDU70386.1, SDU70396.1, SDU74425.1, SDU74430.1, hmgA
Mixed, incl. N-acetyltransferase activity, and Cupin domain: SDU07171.1, SDU07189.1, SDU18703.1, SDU18731.1, SDU18761.1, SDU18785.1, SDU23942.1, SDU37073.1, SDU37123.1, SDU37149.1, SDU37169.1, SDU43562.1, SDU43600.1, SDU43634.1, SDU43649.1, SDU43669.1, SDU46075.1, SDU52892.1, SDU54057.1, SDU54068.1, SDU55401.1, SDU57395.1, SDU57407.1, SDU57815.1, SDU57826.1, SDU57835.1, SDU57866.1, SDU57877.1, SDU62600.1, SDU64982.1, SDU64994.1, SDU65088.1, SDU65746.1, SDU65960.1, SDU67118.1, SDU71473.1, SDU72118.1, SDU73008.1, SDU73074.1, SDU73079.1, SDU75449.1, SDU75454.1, SDU75496.1
Mixed, incl. N-acetyltransferase activity, and Cupin domain: SDU07171.1, SDU07189.1, SDU18703.1, SDU18731.1, SDU18761.1, SDU18785.1, SDU23942.1, SDU37073.1, SDU37123.1, SDU37149.1, SDU37169.1, SDU46075.1, SDU52892.1, SDU54057.1, SDU54068.1, SDU55401.1, SDU57395.1, SDU57407.1, SDU57815.1, SDU57826.1, SDU57835.1, SDU57866.1, SDU57877.1, SDU62600.1, SDU64982.1, SDU64994.1, SDU65088.1, SDU65746.1, SDU65960.1, SDU67118.1, SDU71473.1, SDU72118.1, SDU73008.1, SDU73074.1, SDU73079.1, SDU75449.1, SDU75454.1, SDU75496.1
Mixed, incl. N-acetyltransferase activity, and Cupin domain: SDU07171.1, SDU07189.1, SDU18703.1, SDU18731.1, SDU18761.1, SDU18785.1, SDU23942.1, SDU46075.1, SDU52892.1, SDU54057.1, SDU54068.1, SDU55401.1, SDU57395.1, SDU57407.1, SDU57815.1, SDU57826.1, SDU57835.1, SDU57866.1, SDU57877.1, SDU62600.1, SDU64982.1, SDU64994.1, SDU65088.1, SDU65746.1, SDU65960.1, SDU67118.1, SDU71473.1, SDU72118.1, SDU75449.1, SDU75454.1, SDU75496.1
N-acetyltransferase activity, and Cupin domain: SDU07171.1, SDU07189.1, SDU18703.1, SDU18731.1, SDU18761.1, SDU18785.1, SDU23942.1, SDU46075.1, SDU52892.1, SDU55401.1, SDU57815.1, SDU57826.1, SDU57835.1, SDU57866.1, SDU57877.1, SDU62600.1, SDU64982.1, SDU64994.1, SDU65088.1, SDU65746.1, SDU65960.1, SDU67118.1, SDU71473.1, SDU75496.1
N-acetyltransferase activity, and Cupin domain: SDU07171.1, SDU07189.1, SDU23942.1, SDU46075.1, SDU52892.1, SDU55401.1, SDU57866.1, SDU57877.1, SDU62600.1, SDU64982.1, SDU64994.1, SDU65088.1, SDU65746.1, SDU65960.1, SDU67118.1, SDU71473.1, SDU75496.1
Mixed, incl. Cupin domain, and Acetyltransferase (GNAT) domain: SDU07171.1, SDU07189.1, SDU23942.1, SDU46075.1, SDU52892.1, SDU55401.1, SDU62600.1, SDU65088.1, SDU65960.1, SDU67118.1, SDU75496.1
Cupin domain, and Rhamnose metabolism: SDU23942.1, SDU46075.1, SDU52892.1, SDU55401.1, SDU67118.1, SDU75496.1
Mixed, incl. DNA helicase activity, and DNA repair complex: mutL, SDU12601.1, rep, recG, polA, dinG, mutS, dinB, topA, SDU57484.1, sbcD, SDU63622.1, SDU67561.1, SDU69614.1, SDU70622.1, rnhB, SDU75113.1
Mixed, incl. Rhamnose metabolism, and Carboxymuconolactone decarboxylase family: SDU57395.1, SDU57407.1, SDU72118.1, SDU75449.1, SDU75454.1
Mixed, incl. DNA repair complex, and 3-5 DNA helicase activity: mutL, SDU12601.1, polA, dinG, mutS, topA, SDU57484.1, sbcD, SDU63622.1, SDU69614.1, SDU70622.1, SDU75113.1
Mixed, incl. Acetyltransferase (GNAT) domain, and Antibiotic biosynthesis monooxygenase: SDU43562.1, SDU43600.1, SDU43634.1, SDU43649.1, SDU43669.1
Mixed, incl. Helix_turn_helix, arabinose operon control protein, and LysE type translocator: SDU27720.1, SDU27745.1, SDU40356.1, rsmC, SDU40418.1, SDU40557.1, SDU41775.1, SDU41868.1, SDU41882.1, SDU41901.1, SDU41921.1, SDU45983.1, argP, SDU46033.1, SDU46120.1, SDU46164.1, SDU46177.1, SDU46193.1, SDU50360.1, SDU51645.1, SDU52246.1, SDU55378.1, SDU55391.1, SDU58986.1, SDU59762.1, SDU60525.1, SDU60925.1, SDU61874.1, SDU61883.1, SDU62703.1, SDU63663.1, SDU63845.1, SDU65177.1, SDU65938.1, SDU69282.1, SDU69401.1, SDU70570.1, SDU72057.1, SDU72123.1, SDU72128.1, SDU72135.1, SDU74350.1, SDU74355.1, SDU74808.1
3-5 DNA helicase activity, and 3-5 exonuclease: polA, topA, SDU63622.1, SDU70622.1, SDU75113.1
Helix_turn_helix, arabinose operon control protein, and Isochorismatase family: SDU27720.1, SDU27745.1, SDU40557.1, SDU46120.1, SDU50360.1, SDU51645.1, SDU52246.1, SDU55378.1, SDU58986.1, SDU59762.1, SDU60525.1, SDU60925.1, SDU61874.1, SDU61883.1, SDU63845.1, SDU65938.1, SDU69282.1, SDU70570.1, SDU72057.1, SDU72123.1, SDU72128.1, SDU72135.1, SDU74350.1, SDU74355.1, SDU74808.1
Helix_turn_helix, arabinose operon control protein: SDU40557.1, SDU50360.1, SDU51645.1, SDU55378.1, SDU58986.1, SDU59762.1, SDU60525.1, SDU61874.1, SDU61883.1, SDU63845.1, SDU65938.1, SDU70570.1, SDU72057.1
Regulation of dephosphorylation, and AraC-like ligand binding domain: SDU55378.1, SDU59762.1, SDU60525.1, SDU65938.1, SDU70570.1
Isochorismatase family, and Biosynthesis of various secondary metabolites - part 2: SDU46120.1, SDU52246.1, SDU60925.1, SDU69282.1, SDU74808.1
LysE type translocator, and rRNA (guanine-N2-)-methyltransferase activity: SDU40356.1, rsmC, SDU40418.1, SDU41775.1, SDU41868.1, SDU41882.1, SDU41901.1, SDU41921.1, SDU55391.1, SDU62703.1, SDU63663.1, SDU65177.1, SDU69401.1
LysE type translocator: SDU41775.1, SDU62703.1, SDU63663.1, SDU65177.1, SDU69401.1
Mixed, incl. Bacterial regulatory proteins, tetR family, and Prevention of phagosomal-lysosomal fusion: SDU05184.1, SDU11243.1, SDU49642.1, SDU49657.1, SDU49670.1, SDU49686.1, SDU55468.1, SDU55479.1, SDU55491.1, tpx, SDU59009.1, SDU59019.1, SDU61380.1, SDU61393.1, SDU61404.1, SDU61416.1, SDU61429.1, SDU64273.1, SDU64320.1, SDU64332.1, SDU65457.1, SDU67273.1, SDU67283.1, SDU67775.1, SDU69500.1, SDU69510.1, SDU71188.1, SDU71270.1, SDU71278.1, SDU71819.1, SDU71832.1, SDU73491.1, SDU73496.1, SDU73501.1, SDU73506.1
Mixed, incl. Prevention of phagosomal-lysosomal fusion, and Helix_turn_helix, mercury resistance: SDU11243.1, SDU55468.1, SDU55479.1, SDU55491.1, SDU59009.1, SDU59019.1, SDU64273.1, SDU64320.1, SDU64332.1, SDU65457.1, SDU67273.1, SDU67283.1, SDU67775.1, SDU69500.1, SDU69510.1, SDU71270.1, SDU71278.1, SDU71819.1, SDU71832.1
Mixed, incl. Helix_turn_helix, mercury resistance, and Heme catabolic process: SDU55468.1, SDU55479.1, SDU55491.1, SDU64273.1, SDU64320.1, SDU64332.1, SDU65457.1, SDU67273.1, SDU67283.1, SDU67775.1, SDU69500.1, SDU69510.1, SDU71819.1, SDU71832.1
Mixed, incl. Helix_turn_helix, mercury resistance, and Bacterial regulatory proteins, tetR family: SDU64273.1, SDU64320.1, SDU64332.1, SDU65457.1, SDU69500.1, SDU69510.1
Mixed, incl. Endoribonuclease L-PSP, and Pentose and glucuronate interconversions: SDU55468.1, SDU55479.1, SDU55491.1, SDU67273.1, SDU67283.1
Threonine transport, and Prevention of phagosomal-lysosomal fusion: SDU11243.1, SDU59009.1, SDU59019.1, SDU71270.1, SDU71278.1
